Organism: Oropetium thomaeum
Source: OthomaeumCyc enzyme list, placed on PMN pathways by enzyme name (computationally predicted pathway/genome database)

Reaction steps:
1. GTP + 2 hydroxyl radical => 8-oxo-GTP + H2O (spontaneous)
2. 8-oxo-GTP + H2O => H+ + 8-oxo-GMP + diphosphate (EC 3.6.1.55)
   no enzyme is linked to this step in the database
3. dGTP + 2 hydroxyl radical => 8-oxo-dGTP + H2O (spontaneous)
4. 8-oxo-dGTP + H2O => H+ + 8-oxo-dGMP + diphosphate (EC 3.6.1.55)
   enzyme: 8-oxo-dGTP diphosphatase, encoded by Oropetium_20150105_26699

Genes (1): Oropetium_20150105_26699

Pathway name: oxidized GTP and dGTP detoxification

Identifier: PWY-6502
Synonyms: oxidized GTP and dGTP detoxification I; oxidized guanosine triphosphate and deoxyguanosine triphosphate detoxification I; 8-oxo-7,8-dihydro-guanosine-triphosphate and 8-oxo-7,8-dihydro-deoxyguanosine-triphosphate I
Pathway class: Metabolic Clusters; 8-oxo-GTP and 8-oxo-dGTP Detoxification
Evidence in the reference record: experimental

Summary (from the reference record of this pathway):
General background Maintenance of genomic and transcriptomic integrity is a vital goal of all organisms. Cells are often subjected to reactive oxygen species (ROS), such as hydroxyl radical, that can arise from due to oxidative stress, ionizing radiation, and certain aspects of normal cellular metabolism. These ROS can modify nucletide bases and cause problems during DNA replication and RNA transcription. This damage can occur on free nucleotides or in the context of DNA or RNA macromolecules. Organisms have evolved several strategies for trying to combat the damage that can be caused by oxidative stress, including this pathway that is involved in eliminating a source of potentially mutagenic nucleotides before they can be used for DNA replication or mRNA transcription. Oxidation of the free GTP and dGTP can occur spontaneously in cells when a hydroxyl radical attacks the C8 position of the purine base guanine [PMID 16863995]. If the 8-oxo-7,8-dihydro-2'-dGTP is incorporated into DNA, it can mispair with a C or an A and lead to G:C ->T:A or A:T -> C:G transversions respectively, although the A:T to C:G transversion seems to be more common in vivo ([PMID 1309939]). Similarly, an 8-oxo-7,8-dihydro-2'-GTP can be incorrectly incorporated opposite an adenosine residue during RNA transcription [PMID 17804481]. To prevent these errors, a Nudix hydrolase acts to remove a pyrophophate group from the oxidized nucelotides, thus, rendering them incompetent for incorporation into DNA or RNA. It is important to note that there is evidence from humans that 8-oxo-7,8-dihydro-2'-dGMP cannot be re-phosphorylated by the guanylate kinase enzyme [PMID 7819228]. Oxidized (d)GTP appears to be a potentially major source of genetic lesions. Both mutant E.coli and eukaryotes show marked increases in DNA and RNA errors when this pathway is blocked. And the errors caused by the failure of this pathway may be linked to cancer and other DNA-damage related diseases [PMID 1309939, 17804481]. About this pathway The ROS-induced steps shown in this pathway occur spontaneously. The subsequent de-toxification of the damaged free nucleotides is carried out by the members of the Nudix family of hydrolases. MutT from E.coli was the first characterized protein shown to have this protective pyrophosphatase activity [PMID 9311918]. Homologs of this protein have been functionally characterized in species as distantly related as humans [PMID 1332067], the yeast S. cerevisiae [PMID 15475388], and Arabidopsis plants [PMID 15878881, 17804481] suggesting that this is a widely conserved pathway for preventing genomic and transcriptomic errors in the presence of ROS. In humans, 8-oxo-dGMP is further degraded to 8-oxo-deoxyguanosine which can exit through the cell membrane, and end up in the urine where it is used as a diagnostic measurement of oxidative stress [PMID 7819228]. It is unclear what downstream steps are used to remove or recycle 8-oxo-GMP or 8-oxo-dGMP in other organisms.
